L-leucine biosynthesis in Streptomyces mesophilus

Class: Amino-acid biosynthesis. Proteins placed by automatic annotation (unreviewed entries).

Sub-pathway: L-leucine from 3-methyl-2-oxobutanoate
Step 1 of 4: 2-isopropylmalate synthase (EC 2.3.3.13). Genes: leuA (G6045_05465, A0A6G4XD88)
  3-methyl-2-oxobutanoate + acetyl-CoA + H2O = (2S)-2-isopropylmalate + CoA + H(+) [RHEA:21524]
Step 2 of 4: 3-isopropylmalate dehydratase (EC 4.2.1.33). Genes: leuC (G6045_15745, A0A6G4XJU6), leuD (G6045_15750, A0A6G4XKE4)
  (2R,3S)-3-isopropylmalate = (2S)-2-isopropylmalate [RHEA:32287]
Step 3 of 4: 3-isopropylmalate dehydrogenase (EC 1.1.1.85). Genes: leuB (G6045_20110, A0A6G4XMA0)
  (2R,3S)-3-isopropylmalate + NAD(+) = 4-methyl-2-oxopentanoate + CO2 + NADH [RHEA:32271]
Step 4 of 4: branched-chain-amino-acid transaminase (EC 2.6.1.42). Genes: G6045_20105 (A0A6G4XK38)
  L-isoleucine + 2-oxoglutarate = (S)-3-methyl-2-oxopentanoate + L-glutamate [RHEA:24801]
  L-valine + 2-oxoglutarate = 3-methyl-2-oxobutanoate + L-glutamate [RHEA:24813]
  L-leucine + 2-oxoglutarate = 4-methyl-2-oxopentanoate + L-glutamate [RHEA:18321]
